MapMan bin: Cell cycle organisation > mitosis and meiosis > meiotic recombination > meiotic crossover > FANCM-MHF DNA remodeling complex > DNA translocase component FANCM
Species: Calamus simplicifolius
Database: MapMan bin assignment (PLAZA 5.0)
Identifier: 13.3.5.5.4.1
Parent bin: Cell cycle organisation > mitosis and meiosis > meiotic recombination > meiotic crossover > FANCM-MHF DNA remodeling complex

Genes assigned to this bin (1):
- CALSI_Maker00015752
